EMBL GEMs Novispirillum itersonii subsp itersonii ATCC 12639: Transport, Outer Membrane Porin
Organism: Novispirillum itersonii subsp itersonii ATCC 12639
75 reactions and 3 genes.
The model file names no subsystems; reactions are grouped by the subsystem or pathway that their identifiers have in BiGG, VMH, KEGG or MetaCyc, so a group may be only a fragment of its pathway.

1. Acetate transport via diffusion (extracellular to periplasm)
   Acetate [extracellular space] <-> Acetate [periplasm]
   Genes: WP_081628513.1

2. Agmatine transport via diffusion (extracellular to periplasm)
   Agmatine [extracellular space] <-> Agmatine [periplasm]

3. Alpha-ketoglutarate transport via diffusion (extracellular to periplasm)
   2-Oxoglutarate [extracellular space] <-> 2-Oxoglutarate [periplasm]

4. L-asparagine transport via diffusion (extracellular to periplasm)
   L-Asparagine [extracellular space] <-> L-Asparagine [periplasm]

5. Arsenite transport via diffusion (extracellular to periplasm)
   Arsenite [extracellular space] <-> Arsenite [periplasm]

6. Butyrate transport via diffusion (extracellular to periplasm)
   Butyrate (n-C4:0) [extracellular space] <-> Butyrate (n-C4:0) [periplasm]
   Genes: WP_081628513.1

7. Calcium (Ca+2) transport via diffusion (extracellular to periplasm), EC 3.6.3.8
   Calcium [extracellular space] <-> Calcium [periplasm]
   Genes: WP_081628513.1

8. Cadmium (Cd+2) transport via diffusion (extracellular to periplasm)
   Cadmium [extracellular space] <-> Cadmium [periplasm]
   Genes: WP_081628513.1

9. Chloride (Cl-1) transport via diffusion (extracellular to periplasm)
   Chloride [extracellular space] <-> Chloride [periplasm]
   Genes: WP_081628513.1

10. CO2 transport via diffusion (extracellular to periplasm)
   CO2 [extracellular space] <-> CO2 [periplasm]
   Genes: WP_081628513.1

11. Cobalt (Co+2) transport via diffusion (extracellular to periplasm)
   Co2+ [extracellular space] <-> Co2+ [periplasm]
   Genes: WP_081628513.1

12. Copper (Cu+2) transport via diffusion (extracellular to periplasm)
   Cu2+ [extracellular space] <-> Cu2+ [periplasm]
   Genes: WP_081628513.1

13. Copper (Cu+1) transport via diffusion (extracellular to periplasm)
   Cu+ [extracellular space] <-> Cu+ [periplasm]
   Genes: WP_081628513.1

14. L-cysteine transport via diffusion (extracellular to periplasm)
   L-Cysteine [extracellular space] <-> L-Cysteine [periplasm]

15. Decanoate transport via diffusion (extracellular to periplasm)
   Decanoate (n-C10:0) [extracellular space] <-> Decanoate (n-C10:0) [periplasm]

16. 2-dehydro-3-deoxy-D-gluconate transport via diffusion (extracellular to periplasm)
   2-Dehydro-3-deoxy-D-gluconate [extracellular space] <-> 2-Dehydro-3-deoxy-D-gluconate [periplasm]

17. Ethanol transport via diffusion (extracellular to periplasm)
   Ethanol [extracellular space] <-> Ethanol [periplasm]
   Genes: WP_081628513.1

18. Iron (II) transport via diffusion (extracellular to periplasm)
   Fe2+ [extracellular space] <-> Fe2+ [periplasm]
   Genes: WP_081628513.1

19. Iron (III) transport via diffusion (extracellular to periplasm)
   Fe3+ [extracellular space] <-> Fe3+ [periplasm]
   Genes: WP_081628513.1

20. Formate transport via diffusion (extracellular to periplasm)
   Formate [extracellular space] <-> Formate [periplasm]
   Genes: WP_081628513.1

21. Fumarate transport via diffusion (extracellular to periplasm)
   Fumarate [extracellular space] <-> Fumarate [periplasm]

22. Glycero-3-phosphocholine transport via diffusion (extracellular to periplasm)
   Sn-Glycero-3-phosphocholine [extracellular space] <-> Sn-Glycero-3-phosphocholine [periplasm]

23. Glycero-3-phospho-1-inositol transport via diffusion (extracellular to periplasm)
   Sn-Glycero-3-phospho-1-inositol [extracellular space] <-> Sn-Glycero-3-phospho-1-inositol [periplasm]

24. Glycerophosphserine transport via diffusion (extracellular to periplasm)
   Glycerophosphoserine [extracellular space] <-> Glycerophosphoserine [periplasm]

25. D-galactose transport via diffusion (extracellular to periplasm)
   D-Galactose [extracellular space] <-> D-Galactose [periplasm]

26. D-galacturonate transport via diffusion (extracellular to periplasm)
   D-Galacturonate [extracellular space] <-> D-Galacturonate [periplasm]
   Genes: WP_081628513.1

27. D-glucuronat transport via diffusion (extracellular to periplasm)
   D-Glucuronate [extracellular space] <-> D-Glucuronate [periplasm]
   Genes: WP_081628513.1

28. Glycerol-2-phosphate transport via diffusion (extracellular to periplasm)
   Glycerol 2-phosphate [extracellular space] <-> Glycerol 2-phosphate [periplasm]

29. Glycerol transport via diffusion (extracellular to periplasm)
   Glycerol [extracellular space] <-> Glycerol [periplasm]
   Genes: WP_081628513.1

30. Glycine transport via diffusion (extracellular to periplasm)
   Glycine [extracellular space] <-> Glycine [periplasm]

31. H2O transport via diffusion (extracellular to periplasm)
   H2O [extracellular space] <-> H2O [periplasm]
   Genes: WP_019643875.1 or WP_019644590.1 or WP_081628513.1 (can also be spontaneous)

32. Hydrogen transport via diffusion (extracellular to periplasm)
   H2 [extracellular space] <-> H2 [periplasm]
   Genes: WP_081628513.1

33. Mercury (Hg+2) transport via diffusion (extracellular to periplasm)
   Hg2+ [extracellular space] <-> Hg2+ [periplasm]

34. L-histidine transport via diffusion (extracellular to periplasm)
   L-Histidine [extracellular space] <-> L-Histidine [periplasm]

35. Proton transport via diffusion (extracellular to periplasm)
   H+ [extracellular space] <-> H+ [periplasm]
   Genes: WP_081628513.1

36. Hexanoate transport via diffusion (extracellular to periplasm)
   Hexanoate (n-C6:0) [extracellular space] <-> Hexanoate (n-C6:0) [periplasm]

37. Hypoxanthine transport via diffusion (extracellular to periplasm)
   Hypoxanthine [extracellular space] <-> Hypoxanthine [periplasm]
   Genes: WP_081628513.1

38. L-isoleucine transport via diffusion (extracellular to periplasm)
   L-Isoleucine [extracellular space] <-> L-Isoleucine [periplasm]
   Genes: WP_081628513.1

39. Potassium transport via diffusion (extracellular to periplasm)
   Potassium [extracellular space] <-> Potassium [periplasm]
   Genes: WP_081628513.1

40. L-leucine transport via diffusion (extracellular to periplasm)
   L-Leucine [extracellular space] <-> L-Leucine [periplasm]
   Genes: WP_081628513.1

41. L-lysine transport via diffusion (extracellular to periplasm)
   L-Lysine [extracellular space] <-> L-Lysine [periplasm]
   Genes: WP_081628513.1

42. D-Malate transport via diffusion (extracellular to periplasm)
   D-Malate [extracellular space] <-> D-Malate [periplasm]

43. Methanol transport via diffusion (extracellular to periplasm)
   Methanol [extracellular space] <-> Methanol [periplasm]
   Genes: WP_081628513.1

44. L-methionine transport via diffusion (extracellular to periplasm)
   L-Methionine [extracellular space] <-> L-Methionine [periplasm]

45. Magnesium (Mg+2) transport via diffusion (extracellular to periplasm)
   Magnesium [extracellular space] <-> Magnesium [periplasm]
   Genes: WP_081628513.1

46. Manganese (Mn+2) transport via diffusion (extracellular to periplasm)
   Mn2+ [extracellular space] <-> Mn2+ [periplasm]
   Genes: WP_081628513.1

47. Molybdate transport via diffusion (extracellular to periplasm)
   Molybdate [extracellular space] <-> Molybdate [periplasm]
   Genes: WP_081628513.1

48. Methanesulfonate transport via diffusion (extracellular to periplasm)
   Methanesulfonate [extracellular space] <-> Methanesulfonate [periplasm]
   Genes: WP_081628513.1

49. Sodium transport via diffusion (extracellular to periplasm)
   Sodium [extracellular space] <-> Sodium [periplasm]
   Genes: WP_081628513.1

50. Ammonia transport via diffusion (extracellular to periplasm)
   Ammonium [extracellular space] <-> Ammonium [periplasm]
   Genes: WP_081628513.1 (can also be spontaneous)

51. Nickel transport via diffusion (extracellular to periplasm)
   Nickel [extracellular space] <-> Nickel [periplasm]
   Genes: WP_081628513.1

52. Nitrite transport via diffusion (extracellular to periplasm)
   Nitrite [extracellular space] <-> Nitrite [periplasm]
   Genes: WP_081628513.1

53. Nitrate transport via diffusion (extracellular to periplasm)
   Nitrate [extracellular space] <-> Nitrate [periplasm]
   Genes: WP_081628513.1

54. Oxaloacetate transport via diffusion extracellular to periplasm, EC 5.3.2.2
   Oxaloacetate [extracellular space] <-> Oxaloacetate [periplasm]

55. Octanoate transport via diffusion (extracellular to periplasm)
   Octanoate (n-C8:0) [extracellular space] <-> Octanoate (n-C8:0) [periplasm]

56. Ornithine transport via diffusion (extracellular to periplasm)
   Ornithine [extracellular space] <-> Ornithine [periplasm]

57. Orotate transport via diffusion (extracellular to periplasm)
   Orotate [extracellular space] <-> Orotate [periplasm]

58. L-phenylalanine transport via diffusion (extracellular to periplasm)
   L-Phenylalanine [extracellular space] <-> L-Phenylalanine [periplasm]

59. Phosphate transport via diffusion (extracellular to periplasm)
   Phosphate [extracellular space] <-> Phosphate [periplasm]
   Genes: WP_081628513.1

60. Propionate transport via diffusion
   Propionate (n-C3:0) [extracellular space] <-> Propionate (n-C3:0) [periplasm]
   Genes: WP_081628513.1

61. L-Prolinylglycine transport via diffusion (extracellular to periplasm)
   L-Prolinylglycine [extracellular space] <-> L-Prolinylglycine [periplasm]

62. L-proline transport via diffusion (extracellular to periplasm)
   L-Proline [extracellular space] <-> L-Proline [periplasm]

63. Putrescine transport via diffusion (extracellular to periplasm)
   Putrescine [extracellular space] <-> Putrescine [periplasm]

64. Pyridoxamine transport via diffusion (extracellular)
   Pyridoxamine [extracellular space] <-> Pyridoxamine [periplasm]

65. Pyruvate transport via diffusion (extracellular to periplasm)
   Pyruvate [extracellular space] <-> Pyruvate [periplasm]
   Genes: WP_081628513.1

66. Ribose transport via diffusion (extracellular to periplasm)
   D-Ribose [extracellular space] <-> D-Ribose [periplasm]

67. Sulfite transport via diffusion (extracellular to periplasm)
   Sulfite [extracellular space] <-> Sulfite [periplasm]
   Genes: WP_081628513.1

68. Sulfate transport via diffusion (extracellular to periplasm)
   Sulfate [extracellular space] <-> Sulfate [periplasm]
   Genes: WP_081628513.1

69. Spermidine transport via diffusion (extracellular to periplasm)
   Spermidine [extracellular space] <-> Spermidine [periplasm]

70. Succinate transport via diffusion (extracellular to periplasm)
   Succinate [extracellular space] <-> Succinate [periplasm]

71. D-tartrate transport via diffusion (extracellular to periplasm)
   D-tartrate [extracellular space] <-> D-tartrate [periplasm]

72. Taurine transport via diffusion (extracellular to periplasm)
   Taurine [extracellular space] <-> Taurine [periplasm]
   Genes: WP_081628513.1

73. Thiosulfate transport via diffusion (extracellular to periplasm)
   Thiosulfate [extracellular space] <-> Thiosulfate [periplasm]
   Genes: WP_081628513.1

74. L-valine transport via diffusion (extracellular to periplasm)
   L-Valine [extracellular space] <-> L-Valine [periplasm]
   Genes: WP_081628513.1

75. Zinc (Zn+2) transport via diffusion (extracellular to periplasm)
   Zinc [extracellular space] <-> Zinc [periplasm]
   Genes: WP_081628513.1